Chromatin organisation > post-translational histone modification > histone lysine methylation > class-I histone methyltransferase activities > PRC2 histone methylation complex > associated protein factors > PRC2-VRN-interacting factor (VIN3/VEL)
Ceratophyllum demersum, MapMan bin assignment (PLAZA 5.0)

Identifier: 12.3.3.2.1.2.2
Parent bin: Chromatin organisation > post-translational histone modification > histone lysine methylation > class-I histone methyltransferase activities > PRC2 histone methylation complex > associated protein factors

Genes assigned to this bin (3):
- CDE05G0906
- CDE04G3590
- CDE05G2653
